Clusters of the STRING functional association network
Organism: Oryza barthii

Pex, N-terminal, and Peroxisome targeting sequence binding: A0A0D3F306, A0A0D3G267, A0A0D3GTE3, A0A0D3H1T4, A0A0D3HEI3
Endosomal Sorting Complex Required For Transport (ESCRT), and Regulator of Vps4 activity in the MVB pathway: A0A0D3EIL5, A0A0D3EJF3, A0A0D3EMM8, A0A0D3ESN1, A0A0D3ET29, A0A0D3EUS4, A0A0D3EVD5, A0A0D3EVD6, A0A0D3F0Z3, A0A0D3F102, A0A0D3F663, A0A0D3F755, A0A0D3FCG5, A0A0D3FCI7, A0A0D3FCS2, A0A0D3FER7, A0A0D3FGE4, A0A0D3FGE5, A0A0D3FGE6, A0A0D3FKK8, A0A0D3FLM4, A0A0D3FM87, A0A0D3FVH6, A0A0D3FVY2, A0A0D3G280, A0A0D3GCB6, A0A0D3GFT7, A0A0D3GIJ9, A0A0D3GJ62, A0A0D3GK39, A0A0D3GNH3, A0A0D3GNZ0, A0A0D3GPJ9, A0A0D3GQV2, A0A0D3GQY7, A0A0D3GR48, A0A0D3GSQ7, A0A0D3GTK9, A0A0D3GW10, A0A0D3GWJ9, A0A0D3H3N5, A0A0D3H537, A0A0D3H988, A0A0D3H9P2, A0A0D3HEP1, A0A0D3HEP6, A0A0D3HF55, A0A0D3HHL7, A0A0D3HLA4, A0A0D3HPR8, A0A0D3HQ75, A0A0D3HQT0, A0A0D3HU46, A0A0D3HU48, A0A0D3HWM1
Sealing of the nuclear envelope (NE) by ESCRT-III, and Multivesicular body membrane: A0A0D3EIL5, A0A0D3EJF3, A0A0D3EMM8, A0A0D3ET29, A0A0D3F0Z3, A0A0D3F102, A0A0D3F663, A0A0D3F755, A0A0D3FCG5, A0A0D3FCS2, A0A0D3FGE4, A0A0D3FGE5, A0A0D3FGE6, A0A0D3FLM4, A0A0D3FVH6, A0A0D3G280, A0A0D3GCB6, A0A0D3GFT7, A0A0D3GIJ9, A0A0D3GJ62, A0A0D3GK39, A0A0D3GNZ0, A0A0D3GPJ9, A0A0D3GQV2, A0A0D3GQY7, A0A0D3GR48, A0A0D3GSQ7, A0A0D3GWJ9, A0A0D3H3N5, A0A0D3H9P2, A0A0D3HEP6, A0A0D3HF55, A0A0D3HHL7, A0A0D3HLA4, A0A0D3HQ75, A0A0D3HQT0, A0A0D3HU46, A0A0D3HU48, A0A0D3HWM1
Sealing of the nuclear envelope (NE) by ESCRT-III, and Multivesicular body membrane: A0A0D3EIL5, A0A0D3EJF3, A0A0D3EMM8, A0A0D3ET29, A0A0D3F102, A0A0D3F663, A0A0D3F755, A0A0D3FCG5, A0A0D3FCS2, A0A0D3FGE4, A0A0D3FGE5, A0A0D3FGE6, A0A0D3FLM4, A0A0D3FVH6, A0A0D3G280, A0A0D3GCB6, A0A0D3GFT7, A0A0D3GIJ9, A0A0D3GJ62, A0A0D3GNZ0, A0A0D3GPJ9, A0A0D3GQV2, A0A0D3GQY7, A0A0D3GR48, A0A0D3GSQ7, A0A0D3H3N5, A0A0D3H9P2, A0A0D3HEP6, A0A0D3HF55, A0A0D3HHL7, A0A0D3HLA4, A0A0D3HQ75, A0A0D3HQT0, A0A0D3HU48
Snf7, and Sealing of the nuclear envelope (NE) by ESCRT-III: A0A0D3EIL5, A0A0D3EJF3, A0A0D3EMM8, A0A0D3F102, A0A0D3F663, A0A0D3F755, A0A0D3FCS2, A0A0D3FGE4, A0A0D3FGE5, A0A0D3FGE6, A0A0D3FLM4, A0A0D3FVH6, A0A0D3G280, A0A0D3GFT7, A0A0D3GIJ9, A0A0D3GJ62, A0A0D3GNZ0, A0A0D3GPJ9, A0A0D3GQY7, A0A0D3GR48, A0A0D3GSQ7, A0A0D3H3N5, A0A0D3H9P2, A0A0D3HEP6, A0A0D3HF55, A0A0D3HHL7, A0A0D3HLA4, A0A0D3HQ75, A0A0D3HQT0
Snf7, and MIT domain superfamily: A0A0D3EIL5, A0A0D3EJF3, A0A0D3EMM8, A0A0D3F102, A0A0D3F755, A0A0D3FCS2, A0A0D3FGE4, A0A0D3FLM4, A0A0D3G280, A0A0D3GFT7, A0A0D3GIJ9, A0A0D3GJ62, A0A0D3GNZ0, A0A0D3GPJ9, A0A0D3GQY7, A0A0D3GR48, A0A0D3GSQ7, A0A0D3HEP6, A0A0D3HF55, A0A0D3HHL7, A0A0D3HLA4, A0A0D3HQ75, A0A0D3HQT0
Snf7, and MIT domain superfamily: A0A0D3EIL5, A0A0D3EJF3, A0A0D3EMM8, A0A0D3F102, A0A0D3F755, A0A0D3FCS2, A0A0D3FLM4, A0A0D3G280, A0A0D3GFT7, A0A0D3GJ62, A0A0D3GNZ0, A0A0D3GQY7, A0A0D3GR48, A0A0D3GSQ7, A0A0D3HEP6, A0A0D3HHL7, A0A0D3HQ75, A0A0D3HQT0
Snf7, and MIT domain superfamily: A0A0D3EIL5, A0A0D3EJF3, A0A0D3EMM8, A0A0D3F102, A0A0D3F755, A0A0D3FCS2, A0A0D3G280, A0A0D3GFT7, A0A0D3GJ62, A0A0D3GQY7, A0A0D3HHL7, A0A0D3HQT0
Multivesicular body membrane, and Vta1 like: A0A0D3EIL5, A0A0D3EJF3, A0A0D3G280, A0A0D3GFT7, A0A0D3GJ62
Snf8/Vps36 family, and ESCRT assembly domain: A0A0D3EUS4, A0A0D3EVD5, A0A0D3EVD6, A0A0D3FCI7, A0A0D3FER7, A0A0D3FKK8, A0A0D3FM87, A0A0D3GW10, A0A0D3H988, A0A0D3HPR8
ESCRT assembly domain, and Snf8/Vps36 family: A0A0D3EUS4, A0A0D3EVD6, A0A0D3FCI7, A0A0D3FKK8, A0A0D3HPR8
Rescue of stalled ribosome, and Cyclic phosphodiesterase: A0A0D3ELE5, A0A0D3ELT7, A0A0D3EQA8, A0A0D3EQB0, A0A0D3EZD6, A0A0D3F3D4, A0A0D3F7N6, A0A0D3FF61, A0A0D3FZ74, A0A0D3GTW6, A0A0D3H8W5, A0A0D3H934, A0A0D3HVR8
RQC complex, and Ovarian tumor domain proteases: A0A0D3EZD6, A0A0D3F3D4, A0A0D3FZ74, A0A0D3H8W5, A0A0D3HVR8
Mixed, incl. Regulation of root meristem growth, and Receptor serine/threonine kinase binding: A0A0D3EPJ1, A0A0D3EVG2, A0A0D3FT93, A0A0D3H1P0, A0A0D3H380, A0A0D3HK56, A0A0D3HNV0
Mixed, incl. Cyclic phosphodiesterase, and Activating signal cointegrator 1-like: A0A0D3ELE5, A0A0D3ELT7, A0A0D3F7N6, A0A0D3FF61, A0A0D3H934
Mostly uncharacterized, incl. Transcription factor PRE, and Protein of unknown function (DUF642): A0A0D3ELF5, A0A0D3EML5, A0A0D3EMR8, A0A0D3EPS0, A0A0D3EU21, A0A0D3EU55, A0A0D3EVN0, A0A0D3EZU6, A0A0D3F120, A0A0D3F1P7, A0A0D3F284, A0A0D3F5V5, A0A0D3FEE7, A0A0D3FEE9, A0A0D3FFV2, A0A0D3FJR2, A0A0D3FMH1, A0A0D3FRH7, A0A0D3FXP8, A0A0D3FYR2, A0A0D3G0S9, A0A0D3G1E0, A0A0D3G1X4, A0A0D3G3W9, A0A0D3G469, A0A0D3G4B9, A0A0D3G8W6, A0A0D3G8Z1, A0A0D3GAH4, A0A0D3GDB2, A0A0D3GJH2, A0A0D3GNT6, A0A0D3GR41, A0A0D3GTC7, A0A0D3GV22, A0A0D3GVF8, A0A0D3GW71, A0A0D3GYK1, A0A0D3H1P2, A0A0D3H4X6, A0A0D3H8Q0, A0A0D3HAU0, A0A0D3HDG1, A0A0D3HFE6, A0A0D3HMR3, A0A0D3HQN0, A0A0D3HSN1, A0A0D3HSP9, A0A0D3HTI7, A0A0D3HVL8
Mostly uncharacterized, incl. Transcription factor PRE, and Protein of unknown function DUF1195: A0A0D3ELF5, A0A0D3EML5, A0A0D3EPS0, A0A0D3EU21, A0A0D3EU55, A0A0D3EVN0, A0A0D3F284, A0A0D3FEE9, A0A0D3FFV2, A0A0D3FJR2, A0A0D3FMH1, A0A0D3FXP8, A0A0D3G0S9, A0A0D3G1E0, A0A0D3G1X4, A0A0D3G3W9, A0A0D3G469, A0A0D3G8W6, A0A0D3G8Z1, A0A0D3GAH4, A0A0D3GDB2, A0A0D3GJH2, A0A0D3GTC7, A0A0D3GV22, A0A0D3GVF8, A0A0D3GW71, A0A0D3GYK1, A0A0D3H1P2, A0A0D3H4X6, A0A0D3HAU0, A0A0D3HDG1, A0A0D3HFE6, A0A0D3HMR3, A0A0D3HSP9, A0A0D3HTI7, A0A0D3HVL8
Mostly uncharacterized, incl. Transcription factor PRE, and Protein of unknown function DUF1195: A0A0D3EML5, A0A0D3EPS0, A0A0D3EU21, A0A0D3EVN0, A0A0D3F284, A0A0D3FEE9, A0A0D3FFV2, A0A0D3FJR2, A0A0D3FMH1, A0A0D3G0S9, A0A0D3G3W9, A0A0D3G469, A0A0D3G8W6, A0A0D3GDB2, A0A0D3GVF8, A0A0D3H1P2, A0A0D3H4X6, A0A0D3HAU0, A0A0D3HFE6, A0A0D3HMR3, A0A0D3HSP9, A0A0D3HVL8
Mostly uncharacterized, incl. FCS-Like Zinc finger 10/11, and Transcription factor PRE: A0A0D3EML5, A0A0D3FEE9, A0A0D3FMH1, A0A0D3G3W9, A0A0D3GDB2, A0A0D3GVF8, A0A0D3H1P2, A0A0D3H4X6, A0A0D3HFE6, A0A0D3HMR3, A0A0D3HVL8
Mixed, incl. FCS-Like Zinc finger 10/11, and Transcription factor PRE: A0A0D3FEE9, A0A0D3G3W9, A0A0D3GVF8, A0A0D3H1P2, A0A0D3H4X6, A0A0D3HVL8
Mostly uncharacterized, incl. Protein of unknown function DUF1195, and Transcription factor PRE: A0A0D3EPS0, A0A0D3EU21, A0A0D3EVN0, A0A0D3F284, A0A0D3FFV2, A0A0D3FJR2, A0A0D3G0S9, A0A0D3G469, A0A0D3G8W6, A0A0D3HAU0, A0A0D3HSP9
Mixed, incl. Protein of unknown function DUF1195, and Transcription factor PRE: A0A0D3EPS0, A0A0D3EU21, A0A0D3FFV2, A0A0D3FJR2, A0A0D3G0S9, A0A0D3G8W6
Mixed, incl. Dehydration-responsive element-binding protein 1A-I, and Zinc-ribbon: A0A0D3EVN0, A0A0D3F284, A0A0D3G469, A0A0D3HAU0, A0A0D3HSP9
Mostly uncharacterized, incl. DREPP family, and Protein of unknown function DUF1195: A0A0D3ELF5, A0A0D3EU55, A0A0D3FXP8, A0A0D3G1E0, A0A0D3G1X4, A0A0D3G8Z1, A0A0D3GAH4, A0A0D3GJH2, A0A0D3GTC7, A0A0D3GV22, A0A0D3HDG1, A0A0D3HTI7
Mixed, incl. mRNA stabilization, and Non-specific lipid-transfer protein type 2: A0A0D3FXP8, A0A0D3G1E0, A0A0D3GAH4, A0A0D3GJH2, A0A0D3GV22
Mostly uncharacterized, incl. Mitochondrial ATP synthase subunit, and Transcription factor PRE: A0A0D3EZU6, A0A0D3F1P7, A0A0D3F5V5, A0A0D3FEE7, A0A0D3FRH7, A0A0D3FYR2, A0A0D3G4B9, A0A0D3GNT6, A0A0D3GR41, A0A0D3H8Q0, A0A0D3HQN0
Mixed, incl. Transcription factor PRE, and Protein of unknown function (DUF642): A0A0D3F1P7, A0A0D3F5V5, A0A0D3FEE7, A0A0D3GNT6, A0A0D3GR41
Mixed, incl. Peptide hormone binding, and Malectin domain: A0A0D3EWZ2, A0A0D3F2T8, A0A0D3F3P7, A0A0D3FGM7, A0A0D3G586, A0A0D3GLD8, A0A0D3HCE4, A0A0D3HH95, A0A0D3HJW3, A0A0D3HWV2, A0A0D3HX25
Mixed, incl. Non-specific lipid-transfer protein type 2, and Protein BIG GRAIN 1-like: A0A0D3EJX6, A0A0D3EQ83, A0A0D3F4B4, A0A0D3FED2, A0A0D3FEI3, A0A0D3FVL8, A0A0D3FX73, A0A0D3GF28, A0A0D3GF29, A0A0D3GH68, A0A0D3GQQ6, A0A0D3GZ66, A0A0D3HFE5, A0A0D3HFE7, A0A0D3HNS7
Mixed, incl. Protein BIG GRAIN 1-like, and Plastid division protein PDV1/PDV2: A0A0D3FED2, A0A0D3FEI3, A0A0D3FVL8, A0A0D3FX73, A0A0D3GH68
Mixed, incl. Non-specific lipid-transfer protein type 2, and Plant protein of unknown function: A0A0D3GF29, A0A0D3GQQ6, A0A0D3GZ66, A0A0D3HFE7, A0A0D3HNS7
Mixed, incl. Peptide hormone binding, and Malectin domain: A0A0D3EWZ2, A0A0D3G586, A0A0D3GLD8, A0A0D3HCE4, A0A0D3HH95
Mixed, incl. Xylanase inhibitor I-like, and BZR family: A0A0D3F2U1, A0A0D3G7F6, A0A0D3GSF9, A0A0D3HFE9, A0A0D3HMR4
Mixed, incl. Hydrophobic seed protein domain, and Synthesis of Lipoxins (LX): A0A0D3EMI7, A0A0D3EMR1, A0A0D3ENZ2, A0A0D3EQB2, A0A0D3EQI4, A0A0D3EQN4, A0A0D3ESR0, A0A0D3EW08, A0A0D3F2M7, A0A0D3F5W4, A0A0D3F5X9, A0A0D3F8I7, A0A0D3FAE0, A0A0D3FKY4, A0A0D3FYL8, A0A0D3G084, A0A0D3G2R3, A0A0D3G7Y4, A0A0D3G7Y5, A0A0D3GBT9, A0A0D3GJ63, A0A0D3GKK5, A0A0D3GMV2, A0A0D3GPU1, A0A0D3GR00, A0A0D3GRV5, A0A0D3GTM0, A0A0D3GTS9, A0A0D3GW99, A0A0D3GXV1, A0A0D3GYW8, A0A0D3GZQ9, A0A0D3H1M0, A0A0D3H3W0, A0A0D3H433, A0A0D3HBP4, A0A0D3HC33, A0A0D3HE82, A0A0D3HGA6, A0A0D3HGF8, A0A0D3HGG0, A0A0D3HK15, A0A0D3HMK2, A0A0D3HPW2, A0A0D3HU61
Mixed, incl. Hydrophobic seed protein domain, and MORF/ORRM1/DAG-like: A0A0D3EMR1, A0A0D3ENZ2, A0A0D3EQB2, A0A0D3EQI4, A0A0D3EQN4, A0A0D3ESR0, A0A0D3EW08, A0A0D3F2M7, A0A0D3F5W4, A0A0D3F5X9, A0A0D3FAE0, A0A0D3FKY4, A0A0D3FYL8, A0A0D3G084, A0A0D3G2R3, A0A0D3G7Y5, A0A0D3GBT9, A0A0D3GJ63, A0A0D3GKK5, A0A0D3GPU1, A0A0D3GR00, A0A0D3GRV5, A0A0D3GTM0, A0A0D3GTS9, A0A0D3GW99, A0A0D3GXV1, A0A0D3GYW8, A0A0D3GZQ9, A0A0D3H3W0, A0A0D3H433, A0A0D3HBP4, A0A0D3HC33, A0A0D3HE82, A0A0D3HGF8, A0A0D3HGG0, A0A0D3HK15, A0A0D3HMK2, A0A0D3HPW2, A0A0D3HU61
Mixed, incl. Hydrophobic seed protein domain, and MORF/ORRM1/DAG-like: A0A0D3EMR1, A0A0D3ENZ2, A0A0D3EQB2, A0A0D3EQI4, A0A0D3EQN4, A0A0D3F2M7, A0A0D3F5W4, A0A0D3F5X9, A0A0D3FKY4, A0A0D3FYL8, A0A0D3G084, A0A0D3G2R3, A0A0D3G7Y5, A0A0D3GJ63, A0A0D3GKK5, A0A0D3GPU1, A0A0D3GR00, A0A0D3GRV5, A0A0D3GTM0, A0A0D3GW99, A0A0D3GXV1, A0A0D3GYW8, A0A0D3GZQ9, A0A0D3H3W0, A0A0D3H433, A0A0D3HBP4, A0A0D3HGF8, A0A0D3HGG0, A0A0D3HK15, A0A0D3HMK2, A0A0D3HPW2, A0A0D3HU61
Mixed, incl. Hydrophobic seed protein domain, and Enzyme-linked receptor protein signaling pathway: A0A0D3EMR1, A0A0D3EQB2, A0A0D3EQI4, A0A0D3EQN4, A0A0D3F2M7, A0A0D3F5W4, A0A0D3G084, A0A0D3G2R3, A0A0D3GJ63, A0A0D3GKK5, A0A0D3GR00, A0A0D3GTM0, A0A0D3GW99, A0A0D3GYW8, A0A0D3GZQ9, A0A0D3HBP4, A0A0D3HGG0, A0A0D3HPW2, A0A0D3HU61
Mixed, incl. Petal formation-expressed, and Hydrophobic seed protein domain: A0A0D3EMR1, A0A0D3EQB2, A0A0D3F2M7, A0A0D3F5W4, A0A0D3G084, A0A0D3G2R3, A0A0D3GR00, A0A0D3GYW8, A0A0D3GZQ9, A0A0D3HGG0, A0A0D3HPW2, A0A0D3HU61
Mixed, incl. Petal formation-expressed, and Hydrophobic seed protein domain: A0A0D3EMR1, A0A0D3F5W4, A0A0D3G084, A0A0D3GR00, A0A0D3HGG0, A0A0D3HPW2, A0A0D3HU61
Mixed, incl. EF hand, and Hydrophobic seed protein domain: A0A0D3EQI4, A0A0D3EQN4, A0A0D3GJ63, A0A0D3GKK5, A0A0D3GW99, A0A0D3HBP4
